# Tyrosine metabolism - Billgrantia diversa
KEGG pathway hamc00350
Organism: Billgrantia diversa (Prokaryotes > Bacteria > other Gammaproteobacteria > Billgrantia)
Derived from the reference map by orthology, which does not show that the pathway is active here.
Class: Metabolism > Amino acid metabolism

Tyrosine degradation, tyrosine => homogentisate (module M00044, partly present):
1) L-Tyrosine <=> 3-(4-Hydroxyphenyl)pyruvate. L-Tyrosine + 2-Oxoglutarate <=> 3-(4-Hydroxyphenyl)pyruvate + L-Glutamate (R00734, EC 2.6.1.1, 2.6.1.9). Catalysed by aspartate aminotransferase: HNO52_12555; histidinol-phosphate aminotransferase: HNO52_09735, HNO52_19425.
2) 3-(4-Hydroxyphenyl)pyruvate => Homogentisate. 3-(4-Hydroxyphenyl)pyruvate + Oxygen <=> Homogentisate + CO2 (R02521, EC 1.13.11.27). Catalysed by 4-hydroxyphenylpyruvate dioxygenase: hppD (HNO52_09015).
3) Homogentisate => 4-Maleylacetoacetate. Homogentisate + Oxygen <=> 4-Maleylacetoacetate (R02519, EC 1.13.11.5). Catalysed by homogentisate 1,2-dioxygenase: HNO52_00360.
4) 4-Maleylacetoacetate <=> 4-Fumarylacetoacetate (R03181, EC 5.2.1.2). Catalysed by maleylacetoacetate isomerase: maiA (HNO52_00350).
5) 4-Fumarylacetoacetate => Acetoacetate + Fumarate. Acetoacetate + Fumarate <=> 4-Fumarylacetoacetate + H2O (R01364, EC 3.7.1.2). Catalysed by fumarylacetoacetate (FAA) hydrolase: HNO52_00355.

Further reactions:
* 2,4-Dihydroxyhept-2-enedioate => Succinate semialdehyde. Succinate semialdehyde + Pyruvate <=> 2,4-Dihydroxyhept-2-enedioate (R01647, EC 4.1.2.52). Catalysed by 4-hydroxy-2-oxoheptanedioate aldolase: hpaI (HNO52_11065).
* Succinate semialdehyde => Succinate. Succinate semialdehyde + NAD+ + H2O <=> Succinate + NADH + H+ (R00713, EC 1.2.1.16). Catalysed by succinate-semialdehyde dehydrogenase / glutarate-semialdehyde dehydrogenase: HNO52_06845, HNO52_13100.
* Succinate semialdehyde => Succinate. Succinate semialdehyde + NADP+ + H2O <=> Succinate + NADPH + H+ (R00714, EC 1.2.1.16, 1.2.1.79). Catalysed by succinate-semialdehyde dehydrogenase / glutarate-semialdehyde dehydrogenase: HNO52_06845, HNO52_13100.
* 3,4-Dihydroxyphenylethyleneglycol <=> 3,4-Dihydroxymandelaldehyde. 3,4-Dihydroxyphenylethyleneglycol + NAD+ <=> 3,4-Dihydroxymandelaldehyde + NADH + H+ (R04880, EC 1.1.1.1). Catalysed by S-(hydroxymethyl)glutathione dehydrogenase / alcohol dehydrogenase: HNO52_04835; alcohol dehydrogenase, propanol-preferring: HNO52_13880.
